Regulon: C.cajan_42913 targets (part 1 of 2)
Species: Cajanus cajan
Database: PlantRegMap
Method: promoter scan with the factor's binding motif, no further support

Genes with the motif in their promoter (2456):
C.cajan_00021, C.cajan_00044, C.cajan_00048, C.cajan_00066, C.cajan_00112, C.cajan_00139, C.cajan_00147, C.cajan_00164, C.cajan_00206, C.cajan_00218, C.cajan_00272, C.cajan_00277, C.cajan_00278, C.cajan_00332, C.cajan_00333, C.cajan_00347, C.cajan_00350, C.cajan_00369, C.cajan_00372, C.cajan_00375, C.cajan_00475, C.cajan_00529, C.cajan_00552, C.cajan_00570, C.cajan_00591,
C.cajan_00677, C.cajan_00741, C.cajan_00744, C.cajan_00796, C.cajan_00797, C.cajan_00805, C.cajan_00871, C.cajan_00882, C.cajan_00890, C.cajan_00914, C.cajan_00917, C.cajan_00919, C.cajan_00922, C.cajan_00937, C.cajan_00964, C.cajan_00969, C.cajan_00977, C.cajan_00992, C.cajan_01015, C.cajan_01022, C.cajan_01025, C.cajan_01059, C.cajan_01120, C.cajan_01163, C.cajan_01177,
C.cajan_01238, C.cajan_01261, C.cajan_01279, C.cajan_01295, C.cajan_01303, C.cajan_01334, C.cajan_01341, C.cajan_01351, C.cajan_01387, C.cajan_01396, C.cajan_01398, C.cajan_01418, C.cajan_01440, C.cajan_01441, C.cajan_01449, C.cajan_01456, C.cajan_01459, C.cajan_01463, C.cajan_01494, C.cajan_01528, C.cajan_01559, C.cajan_01593, C.cajan_01636, C.cajan_01656, C.cajan_01668,
C.cajan_01678, C.cajan_01709, C.cajan_01716, C.cajan_01746, C.cajan_01760, C.cajan_01766, C.cajan_01805, C.cajan_01806, C.cajan_01887, C.cajan_01906, C.cajan_01909, C.cajan_01934, C.cajan_01980, C.cajan_01985, C.cajan_02020, C.cajan_02042, C.cajan_02062, C.cajan_02143, C.cajan_02158, C.cajan_02180, C.cajan_02192, C.cajan_02238, C.cajan_02249, C.cajan_02259, C.cajan_02283,
C.cajan_02291, C.cajan_02311, C.cajan_02340, C.cajan_02341, C.cajan_02357, C.cajan_02360, C.cajan_02362, C.cajan_02369, C.cajan_02411, C.cajan_02457, C.cajan_02461, C.cajan_02473, C.cajan_02478, C.cajan_02480, C.cajan_02511, C.cajan_02536, C.cajan_02554, C.cajan_02559, C.cajan_02593, C.cajan_02614, C.cajan_02639, C.cajan_02643, C.cajan_02647, C.cajan_02660, C.cajan_02740,
C.cajan_02773, C.cajan_02792, C.cajan_02813, C.cajan_02876, C.cajan_02887, C.cajan_02898, C.cajan_02908, C.cajan_02915, C.cajan_02930, C.cajan_02942, C.cajan_02944, C.cajan_02947, C.cajan_02949, C.cajan_02964, C.cajan_02967, C.cajan_03000, C.cajan_03048, C.cajan_03049, C.cajan_03102, C.cajan_03106, C.cajan_03107, C.cajan_03157, C.cajan_03178, C.cajan_03190, C.cajan_03199,
C.cajan_03213, C.cajan_03219, C.cajan_03260, C.cajan_03269, C.cajan_03284, C.cajan_03303, C.cajan_03360, C.cajan_03365, C.cajan_03389, C.cajan_03403, C.cajan_03421, C.cajan_03423, C.cajan_03431, C.cajan_03439, C.cajan_03457, C.cajan_03478, C.cajan_03520, C.cajan_03521, C.cajan_03535, C.cajan_03536, C.cajan_03551, C.cajan_03613, C.cajan_03629, C.cajan_03644, C.cajan_03674,
C.cajan_03683, C.cajan_03698, C.cajan_03730, C.cajan_03745, C.cajan_03749, C.cajan_03769, C.cajan_03821, C.cajan_03837, C.cajan_03839, C.cajan_03844, C.cajan_03845, C.cajan_03942, C.cajan_03946, C.cajan_03975, C.cajan_03981, C.cajan_03992, C.cajan_04006, C.cajan_04017, C.cajan_04044, C.cajan_04047, C.cajan_04048, C.cajan_04067, C.cajan_04090, C.cajan_04106, C.cajan_04112,
C.cajan_04127, C.cajan_04208, C.cajan_04232, C.cajan_04264, C.cajan_04266, C.cajan_04274, C.cajan_04292, C.cajan_04294, C.cajan_04298, C.cajan_04308, C.cajan_04310, C.cajan_04325, C.cajan_04370, C.cajan_04373, C.cajan_04405, C.cajan_04519, C.cajan_04538, C.cajan_04553, C.cajan_04572, C.cajan_04575, C.cajan_04586, C.cajan_04601, C.cajan_04649, C.cajan_04650, C.cajan_04693,
C.cajan_04703, C.cajan_04707, C.cajan_04710, C.cajan_04755, C.cajan_04757, C.cajan_04763, C.cajan_04781, C.cajan_04857, C.cajan_04858, C.cajan_04889, C.cajan_04905, C.cajan_04910, C.cajan_04914, C.cajan_04936, C.cajan_04946, C.cajan_04965, C.cajan_04967, C.cajan_04973, C.cajan_04985, C.cajan_05019, C.cajan_05027, C.cajan_05040, C.cajan_05069, C.cajan_05138, C.cajan_05201,
C.cajan_05204, C.cajan_05230, C.cajan_05261, C.cajan_05266, C.cajan_05272, C.cajan_05278, C.cajan_05288, C.cajan_05299, C.cajan_05300, C.cajan_05316, C.cajan_05330, C.cajan_05357, C.cajan_05400, C.cajan_05461, C.cajan_05471, C.cajan_05494, C.cajan_05505, C.cajan_05519, C.cajan_05539, C.cajan_05548, C.cajan_05549, C.cajan_05560, C.cajan_05588, C.cajan_05615, C.cajan_05616,
C.cajan_05628, C.cajan_05637, C.cajan_05654, C.cajan_05657, C.cajan_05672, C.cajan_05673, C.cajan_05689, C.cajan_05690, C.cajan_05724, C.cajan_05752, C.cajan_05769, C.cajan_05770, C.cajan_05782, C.cajan_05784, C.cajan_05793, C.cajan_05806, C.cajan_05820, C.cajan_05827, C.cajan_05885, C.cajan_05920, C.cajan_05928, C.cajan_05958, C.cajan_05963, C.cajan_06058, C.cajan_06068,
C.cajan_06069, C.cajan_06072, C.cajan_06087, C.cajan_06109, C.cajan_06117, C.cajan_06124, C.cajan_06139, C.cajan_06141, C.cajan_06150, C.cajan_06191, C.cajan_06192, C.cajan_06238, C.cajan_06243, C.cajan_06248, C.cajan_06251, C.cajan_06253, C.cajan_06259, C.cajan_06274, C.cajan_06309, C.cajan_06310, C.cajan_06311, C.cajan_06349, C.cajan_06350, C.cajan_06356, C.cajan_06364,
C.cajan_06391, C.cajan_06404, C.cajan_06463, C.cajan_06465, C.cajan_06481, C.cajan_06567, C.cajan_06584, C.cajan_06599, C.cajan_06615, C.cajan_06617, C.cajan_06642, C.cajan_06649, C.cajan_06650, C.cajan_06679, C.cajan_06698, C.cajan_06713, C.cajan_06723, C.cajan_06763, C.cajan_06781, C.cajan_06801, C.cajan_06848, C.cajan_06872, C.cajan_06877, C.cajan_06906, C.cajan_06964,
C.cajan_06966, C.cajan_06981, C.cajan_06984, C.cajan_07011, C.cajan_07020, C.cajan_07035, C.cajan_07038, C.cajan_07042, C.cajan_07055, C.cajan_07071, C.cajan_07111, C.cajan_07131, C.cajan_07138, C.cajan_07170, C.cajan_07194, C.cajan_07205, C.cajan_07210, C.cajan_07222, C.cajan_07237, C.cajan_07242, C.cajan_07283, C.cajan_07287, C.cajan_07303, C.cajan_07305, C.cajan_07328,
C.cajan_07346, C.cajan_07376, C.cajan_07415, C.cajan_07419, C.cajan_07437, C.cajan_07464, C.cajan_07500, C.cajan_07530, C.cajan_07538, C.cajan_07551, C.cajan_07555, C.cajan_07572, C.cajan_07592, C.cajan_07610, C.cajan_07617, C.cajan_07678, C.cajan_07691, C.cajan_07716, C.cajan_07718, C.cajan_07733, C.cajan_07736, C.cajan_07740, C.cajan_07742, C.cajan_07780, C.cajan_07832,
C.cajan_07839, C.cajan_07840, C.cajan_07841, C.cajan_07855, C.cajan_07864, C.cajan_07868, C.cajan_07873, C.cajan_07901, C.cajan_07916, C.cajan_07942, C.cajan_07944, C.cajan_07966, C.cajan_07971, C.cajan_08008, C.cajan_08020, C.cajan_08059, C.cajan_08069, C.cajan_08071, C.cajan_08073, C.cajan_08083, C.cajan_08124, C.cajan_08129, C.cajan_08172, C.cajan_08173, C.cajan_08177,
C.cajan_08216, C.cajan_08217, C.cajan_08258, C.cajan_08296, C.cajan_08362, C.cajan_08385, C.cajan_08395, C.cajan_08399, C.cajan_08407, C.cajan_08421, C.cajan_08435, C.cajan_08438, C.cajan_08448, C.cajan_08453, C.cajan_08458, C.cajan_08473, C.cajan_08481, C.cajan_08486, C.cajan_08510, C.cajan_08531, C.cajan_08544, C.cajan_08553, C.cajan_08578, C.cajan_08588, C.cajan_08591,
C.cajan_08597, C.cajan_08598, C.cajan_08650, C.cajan_08677, C.cajan_08686, C.cajan_08724, C.cajan_08766, C.cajan_08780, C.cajan_08813, C.cajan_08825, C.cajan_08831, C.cajan_08851, C.cajan_08885, C.cajan_08901, C.cajan_08919, C.cajan_08929, C.cajan_08945, C.cajan_08961, C.cajan_08969, C.cajan_08984, C.cajan_08996, C.cajan_09002, C.cajan_09020, C.cajan_09028, C.cajan_09038,
C.cajan_09087, C.cajan_09098, C.cajan_09107, C.cajan_09160, C.cajan_09173, C.cajan_09182, C.cajan_09184, C.cajan_09192, C.cajan_09193, C.cajan_09228, C.cajan_09282, C.cajan_09285, C.cajan_09357, C.cajan_09381, C.cajan_09408, C.cajan_09416, C.cajan_09463, C.cajan_09474, C.cajan_09532, C.cajan_09560, C.cajan_09573, C.cajan_09589, C.cajan_09594, C.cajan_09595, C.cajan_09609,
C.cajan_09611, C.cajan_09635, C.cajan_09713, C.cajan_09724, C.cajan_09726, C.cajan_09737, C.cajan_09758, C.cajan_09764, C.cajan_09765, C.cajan_09767, C.cajan_09780, C.cajan_09784, C.cajan_09791, C.cajan_09821, C.cajan_09827, C.cajan_09840, C.cajan_09870, C.cajan_09891, C.cajan_09907, C.cajan_09910, C.cajan_09918, C.cajan_09933, C.cajan_09938, C.cajan_09954, C.cajan_09969,
C.cajan_09970, C.cajan_09974, C.cajan_09984, C.cajan_10011, C.cajan_10041, C.cajan_10065, C.cajan_10104, C.cajan_10115, C.cajan_10118, C.cajan_10156, C.cajan_10158, C.cajan_10171, C.cajan_10193, C.cajan_10205, C.cajan_10225, C.cajan_10248, C.cajan_10262, C.cajan_10278, C.cajan_10340, C.cajan_10432, C.cajan_10477, C.cajan_10480, C.cajan_10538, C.cajan_10565, C.cajan_10566,
C.cajan_10605, C.cajan_10606, C.cajan_10608, C.cajan_10633, C.cajan_10724, C.cajan_10738, C.cajan_10746, C.cajan_10797, C.cajan_10806, C.cajan_10813, C.cajan_10826, C.cajan_10846, C.cajan_10861, C.cajan_10867, C.cajan_10884, C.cajan_10888, C.cajan_10939, C.cajan_10940, C.cajan_10971, C.cajan_10972, C.cajan_10980, C.cajan_10995, C.cajan_11026, C.cajan_11027, C.cajan_11060,
C.cajan_11066, C.cajan_11067, C.cajan_11086, C.cajan_11106, C.cajan_11116, C.cajan_11149, C.cajan_11157, C.cajan_11159, C.cajan_11163, C.cajan_11224, C.cajan_11265, C.cajan_11307, C.cajan_11394, C.cajan_11417, C.cajan_11420, C.cajan_11442, C.cajan_11457, C.cajan_11458, C.cajan_11513, C.cajan_11560, C.cajan_11563, C.cajan_11598, C.cajan_11608, C.cajan_11619, C.cajan_11634,
C.cajan_11657, C.cajan_11672, C.cajan_11679, C.cajan_11685, C.cajan_11712, C.cajan_11720, C.cajan_11730, C.cajan_11732, C.cajan_11749, C.cajan_11751, C.cajan_11756, C.cajan_11774, C.cajan_11804, C.cajan_11824, C.cajan_11834, C.cajan_11868, C.cajan_11886, C.cajan_11889, C.cajan_11927, C.cajan_11954, C.cajan_11960, C.cajan_11967, C.cajan_11993, C.cajan_11999, C.cajan_12036,
C.cajan_12037, C.cajan_12088, C.cajan_12108, C.cajan_12137, C.cajan_12140, C.cajan_12149, C.cajan_12166, C.cajan_12172, C.cajan_12191, C.cajan_12207, C.cajan_12208, C.cajan_12210, C.cajan_12217, C.cajan_12241, C.cajan_12245, C.cajan_12260, C.cajan_12276, C.cajan_12279, C.cajan_12297, C.cajan_12301, C.cajan_12328, C.cajan_12337, C.cajan_12347, C.cajan_12348, C.cajan_12356,
C.cajan_12425, C.cajan_12426, C.cajan_12446, C.cajan_12483, C.cajan_12485, C.cajan_12488, C.cajan_12502, C.cajan_12532, C.cajan_12536, C.cajan_12560, C.cajan_12584, C.cajan_12587, C.cajan_12597, C.cajan_12612, C.cajan_12628, C.cajan_12634, C.cajan_12635, C.cajan_12638, C.cajan_12674, C.cajan_12713, C.cajan_12722, C.cajan_12738, C.cajan_12739, C.cajan_12745, C.cajan_12752,
C.cajan_12781, C.cajan_12815, C.cajan_12817, C.cajan_12835, C.cajan_12879, C.cajan_12897, C.cajan_12946, C.cajan_12971, C.cajan_12981, C.cajan_12998, C.cajan_13018, C.cajan_13034, C.cajan_13064, C.cajan_13091, C.cajan_13117, C.cajan_13149, C.cajan_13162, C.cajan_13168, C.cajan_13188, C.cajan_13204, C.cajan_13252, C.cajan_13266, C.cajan_13272, C.cajan_13355, C.cajan_13365,
C.cajan_13374, C.cajan_13398, C.cajan_13401, C.cajan_13409, C.cajan_13413, C.cajan_13420, C.cajan_13471, C.cajan_13477, C.cajan_13541, C.cajan_13565, C.cajan_13568, C.cajan_13596, C.cajan_13609, C.cajan_13645, C.cajan_13657, C.cajan_13673, C.cajan_13676, C.cajan_13748, C.cajan_13753, C.cajan_13766, C.cajan_13785, C.cajan_13791, C.cajan_13794, C.cajan_13820, C.cajan_13828,
C.cajan_13839, C.cajan_13855, C.cajan_13886, C.cajan_13914, C.cajan_13940, C.cajan_13947, C.cajan_13969, C.cajan_13972, C.cajan_13984, C.cajan_13986, C.cajan_13995, C.cajan_13996, C.cajan_14104, C.cajan_14128, C.cajan_14131, C.cajan_14163, C.cajan_14197, C.cajan_14206, C.cajan_14228, C.cajan_14234, C.cajan_14291, C.cajan_14299, C.cajan_14316, C.cajan_14340, C.cajan_14371,
C.cajan_14379, C.cajan_14411, C.cajan_14416, C.cajan_14433, C.cajan_14453, C.cajan_14462, C.cajan_14463, C.cajan_14465, C.cajan_14467, C.cajan_14474, C.cajan_14491, C.cajan_14537, C.cajan_14549, C.cajan_14555, C.cajan_14617, C.cajan_14618, C.cajan_14633, C.cajan_14688, C.cajan_14701, C.cajan_14723, C.cajan_14748, C.cajan_14855, C.cajan_14866, C.cajan_14913, C.cajan_14932,
C.cajan_14977, C.cajan_14986, C.cajan_15005, C.cajan_15059, C.cajan_15072, C.cajan_15079, C.cajan_15102, C.cajan_15130, C.cajan_15136, C.cajan_15140, C.cajan_15155, C.cajan_15170, C.cajan_15171, C.cajan_15199, C.cajan_15225, C.cajan_15226, C.cajan_15312, C.cajan_15327, C.cajan_15336, C.cajan_15343, C.cajan_15350, C.cajan_15361, C.cajan_15398, C.cajan_15430, C.cajan_15432,
C.cajan_15461, C.cajan_15471, C.cajan_15491, C.cajan_15497, C.cajan_15510, C.cajan_15524, C.cajan_15532, C.cajan_15551, C.cajan_15576, C.cajan_15593, C.cajan_15594, C.cajan_15632, C.cajan_15649, C.cajan_15650, C.cajan_15703, C.cajan_15726, C.cajan_15728, C.cajan_15742, C.cajan_15791, C.cajan_15801, C.cajan_15831, C.cajan_15838, C.cajan_15840, C.cajan_15859, C.cajan_15886,
C.cajan_15921, C.cajan_15932, C.cajan_15935, C.cajan_15945, C.cajan_15948, C.cajan_15951, C.cajan_15952, C.cajan_16024, C.cajan_16044, C.cajan_16061, C.cajan_16111, C.cajan_16141, C.cajan_16163, C.cajan_16197, C.cajan_16253, C.cajan_16259, C.cajan_16271, C.cajan_16279, C.cajan_16313, C.cajan_16327, C.cajan_16338, C.cajan_16374, C.cajan_16394, C.cajan_16414, C.cajan_16448,
C.cajan_16465, C.cajan_16502, C.cajan_16537, C.cajan_16538, C.cajan_16568, C.cajan_16583, C.cajan_16594, C.cajan_16613, C.cajan_16633, C.cajan_16634, C.cajan_16638, C.cajan_16694, C.cajan_16701, C.cajan_16740, C.cajan_16744, C.cajan_16752, C.cajan_16754, C.cajan_16765, C.cajan_16787, C.cajan_16795, C.cajan_16807, C.cajan_16845, C.cajan_16852, C.cajan_16859, C.cajan_16883,
C.cajan_16966, C.cajan_16973, C.cajan_16995, C.cajan_16998, C.cajan_17003, C.cajan_17044, C.cajan_17065, C.cajan_17090, C.cajan_17091, C.cajan_17115, C.cajan_17125, C.cajan_17137, C.cajan_17172, C.cajan_17190, C.cajan_17192, C.cajan_17209, C.cajan_17211, C.cajan_17213, C.cajan_17225, C.cajan_17235, C.cajan_17242, C.cajan_17290, C.cajan_17291, C.cajan_17327, C.cajan_17337,
C.cajan_17384, C.cajan_17398, C.cajan_17407, C.cajan_17425, C.cajan_17426, C.cajan_17479, C.cajan_17504, C.cajan_17544, C.cajan_17545, C.cajan_17559, C.cajan_17567, C.cajan_17582, C.cajan_17585, C.cajan_17607, C.cajan_17609, C.cajan_17611, C.cajan_17664, C.cajan_17698, C.cajan_17708, C.cajan_17772, C.cajan_17778, C.cajan_17790, C.cajan_17804, C.cajan_17823, C.cajan_17829,
C.cajan_17854, C.cajan_17857, C.cajan_17862, C.cajan_17868, C.cajan_17875, C.cajan_17902, C.cajan_17927, C.cajan_17952, C.cajan_17965, C.cajan_18046, C.cajan_18066, C.cajan_18073, C.cajan_18106, C.cajan_18110, C.cajan_18163, C.cajan_18190, C.cajan_18204, C.cajan_18228, C.cajan_18234, C.cajan_18237, C.cajan_18257, C.cajan_18264, C.cajan_18295, C.cajan_18299, C.cajan_18319,
C.cajan_18343, C.cajan_18375, C.cajan_18393, C.cajan_18402, C.cajan_18459, C.cajan_18484, C.cajan_18513, C.cajan_18519, C.cajan_18522, C.cajan_18525, C.cajan_18550, C.cajan_18564, C.cajan_18592, C.cajan_18604, C.cajan_18653, C.cajan_18689, C.cajan_18748, C.cajan_18750, C.cajan_18751, C.cajan_18789, C.cajan_18799, C.cajan_18802, C.cajan_18814, C.cajan_18816, C.cajan_18833,
C.cajan_18870, C.cajan_18914, C.cajan_18941, C.cajan_18956, C.cajan_19021, C.cajan_19069, C.cajan_19086, C.cajan_19094, C.cajan_19106, C.cajan_19114, C.cajan_19121, C.cajan_19159, C.cajan_19163, C.cajan_19165, C.cajan_19195, C.cajan_19206, C.cajan_19226, C.cajan_19242, C.cajan_19282, C.cajan_19329, C.cajan_19332, C.cajan_19338, C.cajan_19360, C.cajan_19378, C.cajan_19380,
C.cajan_19391, C.cajan_19393, C.cajan_19396, C.cajan_19400, C.cajan_19405, C.cajan_19411, C.cajan_19422, C.cajan_19426, C.cajan_19449, C.cajan_19451, C.cajan_19472, C.cajan_19479, C.cajan_19499, C.cajan_19509, C.cajan_19520, C.cajan_19522, C.cajan_19540, C.cajan_19589, C.cajan_19625, C.cajan_19632, C.cajan_19634, C.cajan_19650, C.cajan_19690, C.cajan_19705, C.cajan_19708,
C.cajan_19724, C.cajan_19740, C.cajan_19807, C.cajan_19827, C.cajan_19829, C.cajan_19862, C.cajan_19881, C.cajan_19885, C.cajan_19892, C.cajan_19907, C.cajan_19929, C.cajan_19968, C.cajan_19982, C.cajan_19988, C.cajan_19997, C.cajan_20065, C.cajan_20067, C.cajan_20145, C.cajan_20150, C.cajan_20175, C.cajan_20186, C.cajan_20230, C.cajan_20240, C.cajan_20293, C.cajan_20302,
C.cajan_20315, C.cajan_20328, C.cajan_20364, C.cajan_20381, C.cajan_20440, C.cajan_20469, C.cajan_20476, C.cajan_20477, C.cajan_20484, C.cajan_20494, C.cajan_20510, C.cajan_20523, C.cajan_20528, C.cajan_20576, C.cajan_20607, C.cajan_20634, C.cajan_20672, C.cajan_20674, C.cajan_20727, C.cajan_20742, C.cajan_20765, C.cajan_20775, C.cajan_20810, C.cajan_20811, C.cajan_20814,
C.cajan_20874, C.cajan_20875, C.cajan_20877, C.cajan_20905, C.cajan_20909, C.cajan_20962, C.cajan_20980, C.cajan_20991, C.cajan_21028, C.cajan_21089, C.cajan_21091, C.cajan_21129, C.cajan_21136, C.cajan_21139, C.cajan_21155, C.cajan_21175, C.cajan_21187, C.cajan_21210, C.cajan_21252, C.cajan_21253, C.cajan_21259, C.cajan_21266, C.cajan_21291, C.cajan_21313, C.cajan_21322,
C.cajan_21330, C.cajan_21374, C.cajan_21393, C.cajan_21401, C.cajan_21456, C.cajan_21481, C.cajan_21502, C.cajan_21503, C.cajan_21515, C.cajan_21570, C.cajan_21581, C.cajan_21588, C.cajan_21611, C.cajan_21617, C.cajan_21636, C.cajan_21665, C.cajan_21679, C.cajan_21685, C.cajan_21694, C.cajan_21700, C.cajan_21704, C.cajan_21710, C.cajan_21733, C.cajan_21741, C.cajan_21746,
C.cajan_21760, C.cajan_21823, C.cajan_21824, C.cajan_21834, C.cajan_21842, C.cajan_21844, C.cajan_21848, C.cajan_21856, C.cajan_21865, C.cajan_21874, C.cajan_21898, C.cajan_21915, C.cajan_21984, C.cajan_21992, C.cajan_21999, C.cajan_22004, C.cajan_22006, C.cajan_22047, C.cajan_22069, C.cajan_22085, C.cajan_22128, C.cajan_22143, C.cajan_22148, C.cajan_22157, C.cajan_22195,
C.cajan_22202, C.cajan_22203, C.cajan_22227, C.cajan_22229, C.cajan_22234, C.cajan_22262, C.cajan_22276, C.cajan_22285, C.cajan_22312, C.cajan_22313, C.cajan_22315, C.cajan_22317, C.cajan_22348, C.cajan_22357, C.cajan_22365, C.cajan_22381, C.cajan_22382, C.cajan_22383, C.cajan_22403, C.cajan_22435, C.cajan_22475, C.cajan_22496, C.cajan_22545, C.cajan_22601, C.cajan_22611,
C.cajan_22661, C.cajan_22697, C.cajan_22733, C.cajan_22738, C.cajan_22745, C.cajan_22765, C.cajan_22781, C.cajan_22794, C.cajan_22886, C.cajan_22896, C.cajan_22902, C.cajan_22906, C.cajan_22959, C.cajan_22996, C.cajan_23036, C.cajan_23046, C.cajan_23063, C.cajan_23091, C.cajan_23097, C.cajan_23107, C.cajan_23116, C.cajan_23120, C.cajan_23142, C.cajan_23156, C.cajan_23178,
C.cajan_23179, C.cajan_23210, C.cajan_23254, C.cajan_23256, C.cajan_23258, C.cajan_23265, C.cajan_23269, C.cajan_23292, C.cajan_23301, C.cajan_23327, C.cajan_23338, C.cajan_23369, C.cajan_23371, C.cajan_23471, C.cajan_23482, C.cajan_23483, C.cajan_23509, C.cajan_23520, C.cajan_23521, C.cajan_23533, C.cajan_23534, C.cajan_23681, C.cajan_23696, C.cajan_23730, C.cajan_23772,
C.cajan_23834, C.cajan_23845, C.cajan_23865, C.cajan_23894, C.cajan_23901, C.cajan_23925, C.cajan_23947, C.cajan_23967, C.cajan_24008, C.cajan_24024, C.cajan_24043, C.cajan_24047, C.cajan_24071, C.cajan_24091, C.cajan_24101, C.cajan_24104, C.cajan_24108, C.cajan_24109, C.cajan_24173, C.cajan_24184, C.cajan_24223, C.cajan_24233, C.cajan_24236, C.cajan_24252, C.cajan_24264
